DTTP biosynthesis in Acetobacter syzygii

Class: Pyrimidine metabolism. Proteins placed by automatic annotation (unreviewed entries).

Member: thymidylate synthase (FAD) (EC 2.1.1.148). Genes: thyX (B9K05_08290, A0A270BMA7)
  dUMP + (6R)-5,10-methylene-5,6,7,8-tetrahydrofolate + NADPH + H(+) = dTMP + (6S)-5,6,7,8-tetrahydrofolate + NADP(+) [RHEA:29043]
